Organism: Candidatus Caldarchaeum subterraneum, genome GCA_000270325.1 (Nitrososphaerota); 5 of 6 orthologous groups of one pathway present.

- GdhA, Glutamate dehydrogenase (COG0334; EC 1.4.1.2;EC 1.4.1.4): CSUB_C0333 (BAJ50194.1, 350 aa), CSUB_C0363 (BAJ50224.1, 417 aa), CSUB_C0536 (BAJ50396.1, 411 aa)
  L-glutamate + NAD(+) + H2O = 2-oxoglutarate + NH4(+) + NADH + H(+); L-glutamate + NADP(+) + H2O = 2-oxoglutarate + NH4(+) + NADPH + H(+)
- GlnA, Glutamine synthetase (COG0174; EC 6.3.1.2): CSUB_C0113 (BAJ49976.1, 478 aa)
  L-glutamate + NH4(+) + ATP = L-glutamine + ADP + phosphate + H(+)
- GltB1, Glutamate synthase domain 1 (COG0067; EC 1.4.1.13): CSUB_C0592 (BAJ50452.1, 681 aa)
  2 L-glutamate + NADP(+) = L-glutamine + 2-oxoglutarate + NADPH + H(+)
- GltB2, Glutamate synthase domain 2 (COG0069; EC 1.4.1.13): CSUB_C0593 (BAJ50453.1, 316 aa), CSUB_C1442 (BAJ51293.1, 453 aa)
  2 L-glutamate + NADP(+) = L-glutamine + 2-oxoglutarate + NADPH + H(+)
- GltB3, Glutamate synthase domain 3 (COG0070; EC 1.4.1.13): CSUB_C0592 (BAJ50452.1, 681 aa)
  2 L-glutamate + NADP(+) = L-glutamine + 2-oxoglutarate + NADPH + H(+)
Not found in this genome: GltD (COG0493)

Pathway or system: Glutamine biosynthesis.
